Glycine biosynthesis in Herbidospora galbida

Class: Amino-acid biosynthesis. Proteins placed by automatic annotation (unreviewed entries).

Sub-pathway: glycine from L-serine
Step 1 of 1: glycine hydroxymethyltransferase (EC 2.1.2.1). Genes: glyA (FDA94_19335, A0A4U3MGJ4)
  (6R)-5,10-methylene-5,6,7,8-tetrahydrofolate + glycine + H2O = (6S)-5,6,7,8-tetrahydrofolate + L-serine [RHEA:15481]
